Organism: Manihot esculenta
Source: MapMan bin assignment (MapMan store resource 540)

Genes assigned to this bin (1):
- LOC110627539 (vacuolar sorting protein 18)

MapMan bin: Vesicle trafficking > multi-pathway trafficking regulation > vesicle tethering > HOPS/CORVET tethering complexes > component VPS18
Identifier: 22.5.2.9.3
Parent bin: Vesicle trafficking > multi-pathway trafficking regulation > vesicle tethering > HOPS/CORVET tethering complexes
